# Nicotinate and nicotinamide metabolism - Colletotrichum fioriniae
KEGG pathway cfj00760
Organism: Colletotrichum fioriniae (Eukaryotes > Fungi > Ascomycetes > Sordariomycetes)
Derived from the reference map by orthology, which does not show that the pathway is active here.
Class: Metabolism > Metabolism of cofactors and vitamins

Reactions
Nicotinate D-ribonucleotide <=> Deamino-NAD+. ATP + Nicotinate D-ribonucleotide <=> Diphosphate + Deamino-NAD+ (R03005, EC 2.7.7.1, 2.7.7.18). Catalysed by nicotinamide mononucleotide adenylyltransferase: CFIO01_00834; nicotinamide-nucleotide adenylyltransferase: CFIO01_09217.
Deamino-NAD+ => NAD+. ATP + Deamino-NAD+ + L-Glutamine + H2O <=> AMP + Diphosphate + NAD+ + L-Glutamate (R00257, EC 6.3.5.1). Catalysed by NAD+ synthase (glutamine-hydrolysing): CFIO01_03522, CFIO01_12830.
Succinate semialdehyde => Succinate. Succinate semialdehyde + NAD+ + H2O <=> Succinate + NADH + H+ (R00713, EC 1.2.1.16). Catalysed by succinate-semialdehyde dehydrogenase / glutarate-semialdehyde dehydrogenase: CFIO01_04880, CFIO01_12337, CFIO01_09239, CFIO01_11274, CFIO01_00260.
Succinate semialdehyde => Succinate. Succinate semialdehyde + NADP+ + H2O <=> Succinate + NADPH + H+ (R00714, EC 1.2.1.16, 1.2.1.79). Catalysed by succinate-semialdehyde dehydrogenase / glutarate-semialdehyde dehydrogenase: CFIO01_04880, CFIO01_12337, CFIO01_09239, CFIO01_11274, CFIO01_00260.
Nicotinate D-ribonucleotide <=> Nicotinate. Nicotinate D-ribonucleotide + Diphosphate + ADP + Orthophosphate <=> Nicotinate + 5-Phospho-alpha-D-ribose 1-diphosphate + ATP + H2O + H+ (R01724, EC 6.3.4.21). Catalysed by nicotinate phosphoribosyltransferase: CFIO01_10291.
Nicotinate D-ribonucleotide => Nicotinate D-ribonucleoside. Nicotinate D-ribonucleotide + H2O <=> Nicotinate D-ribonucleoside + Orthophosphate (R03346, EC 3.1.3.-). Catalysed by IMP and pyridine-specific 5'-nucleotidase: CFIO01_08488; pyrimidine and pyridine-specific 5'-nucleotidase: CFIO01_00806, CFIO01_08467.
Nicotinate D-ribonucleoside => Nicotinate D-ribonucleotide. Nicotinate D-ribonucleotide + ADP <=> Nicotinate D-ribonucleoside + ATP (R03347, EC 2.7.1.173). Catalysed by nicotinamide/nicotinate riboside kinase: CFIO01_10181.
Nicotinate D-ribonucleoside => Nicotinate. Nicotinate D-ribonucleoside + H2O <=> Nicotinate + D-Ribose (R10046, EC 3.2.2.3). Catalysed by uridine nucleosidase: CFIO01_11541.
Deamino-NAD+ => Nicotinate D-ribonucleotide. Deamino-NAD+ + H2O <=> AMP + Nicotinate D-ribonucleotide (R03004, EC 3.6.1.22). Catalysed by NAD+ diphosphatase: CFIO01_12838.
NAD+ => Nicotinamide D-ribonucleotide. NAD+ + H2O <=> AMP + Nicotinamide D-ribonucleotide (R00103, EC 3.6.1.22). Catalysed by NAD+ diphosphatase: CFIO01_12838.
Nicotinamide D-ribonucleotide <=> NAD+. ATP + Nicotinamide D-ribonucleotide <=> Diphosphate + NAD+ (R00137, EC 2.7.7.1, 2.7.7.18). Catalysed by nicotinamide mononucleotide adenylyltransferase: CFIO01_00834; nicotinamide-nucleotide adenylyltransferase: CFIO01_09217.
NAD+ => NADP+. ATP + NAD+ <=> ADP + NADP+ (R00104, EC 2.7.1.23). Catalysed by NAD+ kinase: CFIO01_06775, CFIO01_01431.
NAD+ => Nicotinamide. NAD+ + Histone N6-acetyl-L-lysine + H2O <=> Nicotinamide + Histone-L-lysine + O-Acetyl-ADP-ribose + H+ (R10633, EC 2.3.1.286). Catalysed by NAD-dependent protein deacetylase/lipoamidase sirtuin 4: CFIO01_11439; NAD-dependent protein deacetylase sirtuin 5: CFIO01_05138; NAD-dependent protein deacetylase sirtuin 6: CFIO01_05448.
NAD+ => Nicotinamide. NAD+ + Protein N6-acetyl-L-lysine + H2O <=> Nicotinamide + Protein lysine + O-Acetyl-ADP-ribose + H+ (R10634, EC 2.3.1.286). Catalysed by NAD-dependent protein deacetylase/lipoamidase sirtuin 4: CFIO01_11439; NAD-dependent protein deacetylase sirtuin 5: CFIO01_05138; NAD-dependent protein deacetylase sirtuin 6: CFIO01_05448.
NAD+ <=> NADP+. NADPH + NAD+ + H+ <=> NADP+ + NADH + H+ (R13176, EC 7.1.1.1). Catalysed by proton-translocating NAD(P)+ transhydrogenase: CFIO01_09540.
Nicotinamide D-ribonucleotide => Nicotinamide-beta-riboside. Nicotinamide D-ribonucleotide + H2O <=> Nicotinamide-beta-riboside + Orthophosphate (R02323, EC 3.1.3.-). Catalysed by IMP and pyridine-specific 5'-nucleotidase: CFIO01_08488; pyrimidine and pyridine-specific 5'-nucleotidase: CFIO01_00806, CFIO01_08467.
Nicotinamide-beta-riboside => Nicotinamide. Nicotinamide-beta-riboside + H2O <=> Nicotinamide + D-Ribose (R01273, EC 3.2.2.3). Catalysed by uridine nucleosidase: CFIO01_11541.
Nicotinamide-beta-riboside => Nicotinamide D-ribonucleotide. ATP + Nicotinamide-beta-riboside <=> ADP + Nicotinamide D-ribonucleotide (R02324, EC 2.7.1.22). Catalysed by nicotinamide/nicotinate riboside kinase: CFIO01_10181.
